Flagellar assembly - Psychroflexus sp. ALD_RP9
KEGG pathway psyd02040
Organism: Psychroflexus sp. ALD_RP9 (Prokaryotes > Bacteria > Bacteroidota > Psychroflexus)
The steps and any description are KEGG's general ones. This genome's genes are matched to them by orthology.
Only part of this genome's gene assignments is listed here.
Class: Cellular Processes > Cell motility

Genes:
- rpoN (IMZ30_03465): RNA polymerase sigma-54 factor [K03092]
